plant sterol biosynthesis II

Organism: Anacardium occidentale
Source: CashewCyc enzyme list, placed on PMN pathways by enzyme name (computationally predicted pathway/genome database)

Identifier: PWY-6663
Synonyms: cholesterol biosynthesis IV (plants)
Pathway class: Triterpenoid Biosynthesis; Sterol Biosynthesis
Sub-pathways: epoxysqualene biosynthesis
Linked pathways: (2E,6E)-farnesyl diphosphate -> trans, trans-farnesyl diphosphate biosynthesis
Evidence in the reference record: computational

Summary (from the reference record of this pathway):
General Background Sterols are isoprenoid-derived molecules that have essential functions in eukaryotes in general, and in higher plants in particular. In vertebrates cholesterol is by far the major sterol, whereas a mixture of various sterols is present in higher plants: sitosterol (usually predominant), stigmasterol, campesterol, isofucosterol, brassicasterol and cholesterol. Sterols are present in three forms: free sterols (the major form with a free 3β-hydroxyl), steryl esters and steryl glucosides. Free sterols are integral components of the membrane lipid bilayer and thus interact with some molecular species of phosphoglycero(sphingo) lipids. The extent of this interaction plays a functional role in the regulation of membrane fluidity and permeability. Sterols have also been shown to play important roles in embryonic development of vertebrates and the formation of membrane microdomains (rafts), which may constitute signaling centers for multiple pathways [PMID 11278759]. Finally, sterols are precursors of compounds with a high physiological activity such as brassinosteroids, an important class of plant hormones involved in growth and development [PMID 8602526], ecdysteroids in invertebrates [PMID 7791536] and plants, and antheridiol and oogoniols, sexual pheromones of aquatic fungi belonging to the saprolegniale class [PMID 1913877]. In plants: There is evidence that cholesterol is made in small amounts in Arabidopsis [PMID 12215500, 11319028] and pea [PMID 10198111] under normal conditions, though it may be present at higher levels in some members of the Solanaceae family [PMID 15377227, 12692338], such as potato [PMID 12692338]. In Arabidopsis this level rises when upstream enzymatic activities are disrupted [PMID 12215500, 11319028, 15078327, 12100483]. While our knowledge of the major sterol biosynthesis pathway in plants (see plant sterol biosynthesis I) has benefitted greatly from the study of Arabidopsis thaliana and the accumulated intermediates that form when key biosynthetic enzymes are inactivated through mutation, this research has not fully clarified the path of cholesterol biosynthesis in this species. Similar questions remain about the biosynthesis of cholesterol in other plant species. For example, alternative pathways that utilize lanosterol may exist [PMID 19139393]. However, the steps depicted in this pathway involve the same sequence of enzymatic modifications described in plant sterol biosynthesis I and may involve many of the same enzymes.

Reactions in order:
[epoxysqualene biosynthesis]
1. 2 (2E,6E)-farnesyl diphosphate + NAD(P)H + H+ <=> squalene + 2 diphosphate + NAD(P)+ (EC 2.5.1.21; RXN-13162)
   enzyme: squalene synthase, encoded by Anaoc.0003s1614, Anaoc.0011s0580
2. squalene + dioxygen + a reduced [NADPH-hemoprotein reductase] => (3S)-2,3-epoxy-2,3-dihydrosqualene + H2O + an oxidized [NADPH-hemoprotein reductase] (EC 1.14.14.17; SQUALENE-MONOOXYGENASE-RXN)
   enzyme: squalene,NADPH:oxygen oxidoreductase (2,3-epoxidizing), encoded by Anaoc.0009s0627, Anaoc.0020s0503, Anaoc.0017s0535, Anaoc.0012s0609, Anaoc.0001s2111, Anaoc.0001s1504, Anaoc.0001s2117, Anaoc.0011s0127, Anaoc.0001s1503, Anaoc.1534s0001, Anaoc.0009s0628
3. (3S)-2,3-epoxy-2,3-dihydrosqualene => cycloartenol (EC 5.4.99.8; CYCLOARTENOL-SYNTHASE-RXN)
   enzyme: cycloartenol synthase, encoded by Anaoc.0002s1244
4. cycloartenol + 2 ferrocytochrome b5 + dioxygen + 2 H+ => 4α-hydroxymethyl,4β,14α-dimethyl-9β,19-cyclo-5α-cholest-24-en-3β-ol + 2 ferricytochrome b5 + H2O (EC 1.14.13; RXN-11946)
   no enzyme is linked to this step in the database
5. 4α-hydroxymethyl,4β,14α-dimethyl-9β,19-cyclo-5α-cholest-24-en-3β-ol + 2 ferrocytochrome b5 + dioxygen + 2 H+ => 4α-formyl,4β,14α-dimethyl-9β,19-cyclo-5α-cholest-24-en-3β-ol + 2 ferricytochrome b5 + 2 H2O (EC 1.14.13; RXN-11947)
   no enzyme is linked to this step in the database
6. 4α-formyl,4β,14α-dimethyl-9β,19-cyclo-5α-cholest-24-en-3β-ol + 2 ferrocytochrome b5 + dioxygen + H+ => 4α-carboxy,4β,14α-dimethyl-9β,19-cyclo-5α-cholest-24-en-3β-ol + 2 ferricytochrome b5 + H2O (EC 1.14.13; RXN-11948)
   no enzyme is linked to this step in the database
7. 4α-carboxy,4β,14α-dimethyl-9β,19-cyclo-5α-cholest-24-en-3β-ol + NAD+ => 4α,14α-dimethyl-9β,19-cyclo-5α-cholest-24-en-3-one + NADH + CO2 (EC 1.1.1; RXN-11949)
   no enzyme is linked to this step in the database
8. 2 H+ + 2 NADPH + 4α,14α-dimethyl-9β,19-cyclo-5α-cholest-24-en-3-one => 2 NADP+ + 2 4α,14α-dimethyl-9β,19-cyclo-5α-cholest-24-en-3β-ol (EC 1.1.1; RXN-11950)
   no enzyme is linked to this step in the database
9. 4α,14α-dimethyl-9β,19-cyclo-5α-cholest-24-en-3β-ol => 4α,14α-dimethyl-5α-cholesta-8,24-dien-3β-ol (EC 5.5.1; RXN-11876)
   no enzyme is linked to this step in the database
10. 4α,14α-dimethyl-5α-cholesta-8,24-dien-3β-ol + 3 dioxygen + 3 reduced [NADPH-hemoprotein reductase] => 4α-methyl-5α-cholesta-8,14,24-trien-3β-ol + formate + 4 H2O + 3 oxidized [NADPH-hemoprotein reductase] + H+ (EC 1.14.14.154; RXN-11881)
   no enzyme is linked to this step in the database
11. 4α-methyl-5α-cholesta-8,14,24-trien-3β-ol + NADPH + H+ => 4α-methyl-zymosterol + NADP+ (EC 1.3.1; RXN-11878)
   no enzyme is linked to this step in the database
12. 4α-methyl-zymosterol <=> 4α-methyl-5α-cholesta-7,24-dien-3β-ol (EC 5.3.3.5; RXN-11884)
   no enzyme is linked to this step in the database
13. 4α-methyl-5α-cholesta-7,24-dien-3β-ol + dioxygen + 2 ferrocytochrome b5 + 2 H+ => 4α-hydroxymethyl-5α-cholesta-7,24-dien-3β-ol + 2 ferricytochrome b5 + H2O (EC 1.14.13; RXN-11956)
   no enzyme is linked to this step in the database
14. 4α-hydroxymethyl-5α-cholesta-7,24-dien-3β-ol + dioxygen + 2 ferrocytochrome b5 + 2 H+ => 4α-formyl-5α-cholesta-7,24-dien-3β-ol + 2 ferricytochrome b5 + 2 H2O (EC 1.14.13; RXN-11957)
   no enzyme is linked to this step in the database
15. 4α-formyl-5α-cholesta-7,24-dien-3β-ol + dioxygen + 2 ferrocytochrome b5 + H+ => 4α-carboxy-5α-cholesta-7,24-dien-3β-ol + 2 ferricytochrome b5 + H2O (EC 1.14.13; RXN-11958)
   no enzyme is linked to this step in the database
16. 4α-carboxy-5α-cholesta-7,24-dien-3β-ol + NAD+ => 5α-cholesta-7,24-dien-3-one + NADH + CO2 (EC 1.1.1.eh; RXN-11959)
   no enzyme is linked to this step in the database
17. 2 H+ + 2 NADPH + 5α-cholesta-7,24-dien-3-one => 2 NADP+ + 2 5α-cholesta-7,24-dien-3β-ol (EC 1.1.1; RXN-11961)
   no enzyme is linked to this step in the database
18. 5α-cholesta-7,24-dien-3β-ol + 2 ferrocytochrome b5 + dioxygen + 2 H+ => 7-dehydrodesmosterol + 2 ferricytochrome b5 + 2 H2O (EC 1.14.19.20; RXN-11887)
   no enzyme is linked to this step in the database
19. 7-dehydrodesmosterol + NADPH + H+ => desmosterol + NADP+ (EC 1.3.1.21; RXN66-27)
   no enzyme is linked to this step in the database
20. desmosterol + NADPH + H+ => cholesterol + NADP+ (EC 1.3.1.72; RXN66-28)
   no enzyme is linked to this step in the database

Genes (14): Anaoc.0003s1614, Anaoc.0011s0580, Anaoc.0009s0627, Anaoc.0020s0503, Anaoc.0017s0535, Anaoc.0012s0609, Anaoc.0001s2111, Anaoc.0001s1504, Anaoc.0001s2117, Anaoc.0011s0127, Anaoc.0001s1503, Anaoc.1534s0001, Anaoc.0009s0628, Anaoc.0002s1244
